One subsystem of EMBL GEMs Caldilinea aerophila DSM 14535 NBRC 104270, a genome-scale metabolic model of Caldilinea aerophila DSM 14535 NBRC 104270: 3 reactions and 3 genes.
The model file names no subsystems; reactions are grouped by the subsystem or pathway that their identifiers have in BiGG, VMH, KEGG or MetaCyc, so a group may be only a fragment of its pathway.

1. Murein polymerizing transglycosylase
   2 Undecaprenyl-diphospho-N-acetylmuramoyl-(N-acetylglucosamine)-L-ala-D-glu-meso-2,6-diaminopimeloyl-D-ala-D-ala [cytosol] → 2 H+ [cytosol] + 2 Undecaprenyl diphosphate [cytosol] + Two linked disacharide pentapeptide murein units (uncrosslinked, middle of chain) [periplasm]
   Genes: WP_014435007.1 or WP_014435078.1

2. Murein crosslinking transpeptidase 1B:(A2pm->A2pm) (periplasm)
   Two linked disacharide pentapeptide murein units (uncrosslinked, middle of chain) → D-Alanyl-D-alanine + Two disacharide linked murein units, pentapeptide corsslinked tripeptide (A2pm->A2pm) (middle of chain)  (periplasm)
   Genes: WP_014432094.1

3. Murein L,D-carboxypeptidase (murein5px3p) (periplasm), EC 3.4.17.13
   H2O + Two disacharide linked murein units, pentapeptide corsslinked tripeptide (A2pm->A2pm) (middle of chain) → D-Alanyl-D-alanine + Two disacharide linked murein units, tripeptide crosslinked tripeptide (A2pm->A2pm) (middle of chain)  (periplasm)

Subsystem: Murein Biosynthesis